Carbohydrate-active enzymes of one genome, by CAZy family (locus or protein name [GenBank protein]).
Glycoside Hydrolases (GH) in 4 proteins; GlycosylTransferases (GT) in 11 proteins; Carbohydrate Esterases (CE) in 2 proteins

GH3 (1): M1R54_00240 (NagZ) [UQK60770.1]
GH23 (2): M1R54_04995 [UQK59916.1]; M1R54_01890 [UQK61072.1]
GH73 (1): M1R54_02365 [UQK61163.1]
GT2 (1): M1R54_08545 [UQK60554.1]
GT4 (2): M1R54_08440 (CsaB) [UQK60533.1]; M1R54_05790 [UQK60066.1]
GT5 (1): M1R54_06325 [UQK60164.1]
GT26 (1): M1R54_08445 [UQK60534.1]
GT28 (1): M1R54_01395 [UQK60980.1]
GT51 (1): M1R54_08340 [UQK60514.1]
GT119 (3): M1R54_08855 [UQK60607.1]; M1R54_01400 [UQK60981.1]; M1R54_00280 [UQK60778.1]
GT121 (1): M1R54_06220 [UQK60145.1]
CE4 (1): M1R54_02670 [UQK61218.1]
CE9 (1): M1R54_03500 (NagA) [UQK61372.1]

Name of this entry: Ezakiella coagulans C0061C1.